# RNA degradation - Chryseobacterium oryzae
KEGG pathway corz03018
Organism: Chryseobacterium oryzae (Prokaryotes > Bacteria > Bacteroidota > Chryseobacterium)
Projected from a reference pathway through KEGG orthologs, so not all of it need apply to this organism.
Class: Genetic Information Processing > Folding, sorting and degradation

Genes
eno (MTP08_01480): phosphopyruvate hydratase [K01689; EC 4.2.1.11]
MTP08_12210: polyribonucleotide nucleotidyltransferase [K00962; EC 2.7.7.8]
MTP08_08185: DEAD/DEAH box helicase [K11927; EC 5.6.2.7]
MTP08_08850: DEAD/DEAH box helicase [K11927; EC 5.6.2.7]
rnr (MTP08_00065): ribonuclease R [K12573; EC 3.1.13.1]
MTP08_11505: DEAD/DEAH box helicase [K05592; EC 5.6.2.7]
MTP08_03215: RecQ family ATP-dependent DNA helicase [K03654; EC 5.6.2.4]
recQ (MTP08_08290): DNA helicase RecQ [K03654; EC 5.6.2.4]
rho (MTP08_12880): transcription termination factor Rho [K03628]
rny (MTP08_08630): ribonuclease Y [K18682; EC 3.1.-.-]
pfkA (MTP08_01815): 6-phosphofructokinase [K00850; EC 2.7.1.11]
dnaK (MTP08_07720): molecular chaperone DnaK [K04043]
groL (MTP08_01180): chaperonin GroEL [K04077; EC 5.6.1.7]
ppk1 (MTP08_07715): polyphosphate kinase 1 [K00937; EC 2.7.4.1]
MTP08_04875: CCA tRNA nucleotidyltransferase [K00974; EC 2.7.7.72, 3.1.3.-, 3.1.4.-]
